Organism: Paenalkalicoccus suaedae. Proteins placed by automatic annotation (unreviewed entries).

Member: UDP-N-acetylglucosamine diphosphorylase (EC 2.7.7.23); glucosamine-1-phosphate N-acetyltransferase (EC 2.3.1.157). Genes: glmU (FLK61_22790, A0A859F9V8)
  N-acetyl-alpha-D-glucosamine 1-phosphate + UTP + H(+) = UDP-N-acetyl-alpha-D-glucosamine + diphosphate [RHEA:13509]
  alpha-D-glucosamine 1-phosphate + acetyl-CoA = N-acetyl-alpha-D-glucosamine 1-phosphate + CoA + H(+) [RHEA:13725]

Pathway: LPS lipid A biosynthesis (bacterial outer membrane biogenesis) in Paenalkalicoccus suaedae.
